One subsystem of Rhodococcus_sp__Leaf225_SEED_model (roschlec/phdproject), a genome-scale metabolic model of Rhodococcus sp. Leaf225: 3 reactions and 3 genes.
The model file names no subsystems; reactions are grouped by the subsystem or pathway that their identifiers have in BiGG, VMH, KEGG or MetaCyc, so a group may be only a fragment of its pathway.

1. ATP:D-fructose-6-phosphate 1-phosphotransferase, EC 2.7.1.11
   ATP + D-fructose-6-phosphate <=> ADP + H+ + D-fructose-1,6-bisphosphate  (cytosol_0)
   Genes: fig|1736300.4.peg.3467

2. D-Fructose-1,6-bisphosphate 1-phosphohydrolase, EC 3.1.3.11
   H2O + D-fructose-1,6-bisphosphate => Phosphate + D-fructose-6-phosphate  (cytosol_0)
   Genes: fig|1736300.4.peg.624

3. D fructose 1 6 bisphosphate D glyceraldehyde 3 phosphate lyase glycerone phosphate forming, EC 4.1.2.13
   D-fructose-1,6-bisphosphate <=> Glycerone-phosphate + Glyceraldehyde3-phosphate  (cytosol_0)
   Genes: fig|1736300.4.peg.4046

Subsystem: Methane metabolism